Citric acid cycle in Subdoligranulum variabile DSM 15176
Subsystem of AGORA2 Subdoligranulum variabile DSM 15176, a genome-scale metabolic model of Subdoligranulum variabile DSM 15176, version 2.01. It holds 12 reactions and 14 genes.

1. Isocitrate Dehydrogenase (NADP), EC 1.1.1.42
   Isocitrate + NADP+ → 2-Oxoglutarate + CO2 + NADPH  (cytosol)
   Genes: 411471.5.peg.2202 or 411471.5.peg.5143

2. Oxaloacetate synthase, reversible, EC 2.3.3.1, 2.3.3.3, 4.1.3.7
   Citrate + CoA + H+ ⇌ Acetyl-CoA + H2O + Oxaloacetate  (cytosol)
   Genes: 411471.5.peg.2239 or 411471.5.peg.2976 or 411471.5.peg.5069 or 411471.5.peg.945

3. Malate Dehydrogenase, EC 1.1.1.299, 1.1.1.37
   L-malate + NAD+ ⇌ H+ + NADH + Oxaloacetate  (cytosol)

4. phosphoenolpyruvate carboxykinase, EC 4.1.1.49
   ATP + Oxaloacetate ⇌ ADP + CO2 + Phosphoenolpyruvate  (cytosol)
   Genes: 411471.5.peg.18 or 411471.5.peg.5759

5. pyruvate carboxylase, EC 6.4.1.1
   ATP + Bicarbonate + Pyruvate → ADP + H+ + Oxaloacetate + phosphate  (cytosol)
   Genes: 411471.5.peg.1186 or 411471.5.peg.4140

6. succinate dehyrdogenase, EC 1.3.99.1
   FADH2 + Ubiquinone-8 ⇌ FAD + Ubiquinol-8  (cytosol)

7. fumarate reductase, EC 1.3.99.1
   Fumarate + Menaquinol 8 → Menaquinone 8 + Succinate  (cytosol)

8. succinate dehydrogenase, EC 1.3.5.2
   FAD + Succinate ⇌ FADH2 + Fumarate  (cytosol)

9. fumarate reductase, EC 1.3.99.1
   2-Demethylmenaquinol 8 + Fumarate → 2-Demethylmenaquinone 8 + Succinate  (cytosol)

10. succinate dehydrogenase (irreversible), EC 1.3.5.2
   Ubiquinone-8 + Succinate → Fumarate + Ubiquinol-8  (cytosol)

11. fumarate reductase, EC 1.3.99.1
   Fumarate + Ubiquinol-8 → Ubiquinone-8 + Succinate  (cytosol)

12. Fumarase, EC 4.2.1.2
   Fumarate + H2O ⇌ L-malate  (cytosol)
   Genes: 411471.5.peg.1081 or 411471.5.peg.1083 or 411471.5.peg.4254 or 411471.5.peg.4256

Genes: 411471.5.peg.1081, 411471.5.peg.1083, 411471.5.peg.4254, 411471.5.peg.4256, 411471.5.peg.2202, 411471.5.peg.5143, 411471.5.peg.2239, 411471.5.peg.2976, 411471.5.peg.5069, 411471.5.peg.945, 411471.5.peg.1186, 411471.5.peg.4140, 411471.5.peg.18, 411471.5.peg.5759